beta-Alanine metabolism - Cercocebus atys (sooty mangabey)
KEGG pathway caty00410
Organism: Cercocebus atys (sooty mangabey) (Eukaryotes > Animals > Mammals > Primates)
Derived from the reference map by orthology, which does not show that the pathway is active here.
Class: Metabolism > Metabolism of other amino acids

[Pyrimidine degradation, uracil => beta-alanine, thymine => 3-aminoisobutanoate (module M00046, complete in this genome)]
1) Uracil <=> 5,6-Dihydrouracil. 5,6-Dihydrouracil + NADP+ <=> Uracil + NADPH + H+ (R00978, EC 1.3.1.2). Catalysed by dihydropyrimidine dehydrogenase (NADP+): DPYD (105590162).
2) 5,6-Dihydrouracil <=> 3-Ureidopropionate. 5,6-Dihydrouracil + H2O <=> 3-Ureidopropionate (R02269, EC 3.5.2.2). Catalysed by dihydropyrimidinase: DPYS (105573791).
3) 3-Ureidopropionate <=> beta-Alanine. 3-Ureidopropionate + H2O <=> beta-Alanine + CO2 + Ammonia (R00905, EC 3.5.1.6). Catalysed by beta-ureidopropionase: UPB1 (105576118).
4) New starting compound: Thymine => (R)-5,6-Dihydrothymine. (R)-5,6-Dihydrothymine + NADP+ <=> Thymine + NADPH + H+ (R01415, EC 1.3.1.2). Catalysed by dihydropyrimidine dehydrogenase (NADP+): DPYD.
5) (R)-5,6-Dihydrothymine => (R)-3-Ureidoisobutyrate. (R)-5,6-Dihydrothymine + H2O <=> (R)-3-Ureidoisobutyrate (R03055, EC 3.5.2.2). Catalysed by dihydropyrimidinase: DPYS.
6) (R)-3-Ureidoisobutyrate => (R)-3-Amino-2-methylpropanoate. (R)-3-Ureidoisobutyrate + H2O <=> (R)-3-Amino-2-methylpropanoate + CO2 + Ammonia (R04666, EC 3.5.1.6). Catalysed by beta-ureidopropionase: UPB1.

[Malonate semialdehyde pathway, propanoyl-CoA => acetyl-CoA (module M00013, partly present)]
1) Propanoyl-CoA <=> Propenoyl-CoA. Electron-transferring flavoprotein + Propanoyl-CoA <=> Reduced electron-transferring flavoprotein + Propenoyl-CoA (R04432, EC 1.3.8.1). Catalysed by butyryl-CoA dehydrogenase: ACADS (105590951). Alternatively: Propanoyl-CoA + Oxygen <=> Propenoyl-CoA + Hydrogen peroxide (R12356, EC 1.3.3.6). Catalysed by acyl-CoA oxidase: ACOX1 (105577707), ACOX3 (105585448).
2) Propenoyl-CoA <=> 3-Hydroxypropionyl-CoA. 3-Hydroxypropionyl-CoA <=> Propenoyl-CoA + H2O (R03045, EC 4.2.1.17). Catalysed by enoyl-CoA hydratase: ECHS1 (105598982); enoyl-CoA hydratase / 3-hydroxyacyl-CoA dehydrogenase / 3,2-trans-enoyl-CoA isomerase: EHHADH (105573959); enoyl-CoA hydratase / long-chain 3-hydroxyacyl-CoA dehydrogenase: HADHA (105578503).
3) 3-Hydroxypropionyl-CoA <=> 3-Hydroxypropanoate. 3-Hydroxypropanoate + CoA <=> 3-Hydroxypropionyl-CoA + H2O (R03158, EC 3.1.2.4). Catalysed by 3-hydroxyisobutyryl-CoA hydrolase: HIBCH (105579949).
4) 3-Hydroxypropanoate <=> 3-Oxopropanoate. Reaction R01608. No gene is listed for this step.
5) 3-Oxopropanoate => Acetyl-CoA. 3-Oxopropanoate + CoA + NAD+ <=> Acetyl-CoA + CO2 + NADH + H+ (R00705, EC 1.2.1.18, 1.2.1.27). Catalysed by malonate-semialdehyde dehydrogenase (acetylating) / methylmalonate-semialdehyde dehydrogenase: ALDH6A1 (105590836). Alternatively: 3-Oxopropanoate + CoA + NADP+ <=> Acetyl-CoA + CO2 + NADPH + H+ (R00706, EC 1.2.1.18). Catalysed by malonate-semialdehyde dehydrogenase (acetylating) / methylmalonate-semialdehyde dehydrogenase: ALDH6A1.

[Further reactions]
* beta-Alanine <=> 3-Oxopropanoate. beta-Alanine + 2-Oxoglutarate <=> 3-Oxopropanoate + L-Glutamate (R00908, EC 2.6.1.19). Catalysed by 4-aminobutyrate aminotransferase / (S)-3-amino-2-methylpropionate transaminase: ABAT (105572144).
* beta-Alanine <=> beta-Alanyl-L-lysine. ATP + L-Lysine + beta-Alanine <=> ADP + Orthophosphate + beta-Alanyl-L-lysine (R00910, EC 6.3.2.11). Catalysed by carnosine synthase: CARNS1 (105577355).
* beta-Alanine => beta-Alanyl-L-arginine. ATP + L-Arginine + beta-Alanine <=> ADP + Orthophosphate + beta-Alanyl-L-arginine (R00912, EC 6.3.2.11). Catalysed by carnosine synthase: CARNS1.
* beta-Alanine => Carnosine. ATP + L-Histidine + beta-Alanine <=> ADP + Orthophosphate + Carnosine (R01164, EC 6.3.2.11). Catalysed by carnosine synthase: CARNS1.
* Carnosine => beta-Alanine + L-Histidine. Carnosine + H2O <=> beta-Alanine + L-Histidine (R01166, EC 3.4.13.18, 3.4.13.20). Catalysed by beta-Ala-His dipeptidase: CNDP1 (105596474); cytosolic nonspecific dipeptidase: CNDP2 (105596473).
* beta-Alanine => beta-Alanyl-N(pi)-methyl-L-histidine. ATP + N(pi)-Methyl-L-histidine + beta-Alanine <=> ADP + Orthophosphate + beta-Alanyl-N(pi)-methyl-L-histidine (R03286, EC 6.3.2.11). Catalysed by carnosine synthase: CARNS1.
* beta-Alanyl-N(pi)-methyl-L-histidine => beta-Alanine. beta-Alanyl-N(pi)-methyl-L-histidine + H2O <=> beta-Alanine + N(pi)-Methyl-L-histidine (R03288, EC 3.4.13.20). Catalysed by beta-Ala-His dipeptidase: CNDP1.
* L-Aspartate => beta-Alanine. L-Aspartate <=> beta-Alanine + CO2 (R00489, EC 4.1.1.11, 4.1.1.15). Catalysed by glutamate decarboxylase: GAD1 (105579788), GAD2 (105583771); sulfinoalanine decarboxylase / aspartate 1-decarboxylase: GADL1 (105578252), CSAD (105580279).
* Malonyl-CoA => Acetyl-CoA. Malonyl-CoA <=> Acetyl-CoA + CO2 (R00233, EC 4.1.1.9). Catalysed by malonyl-CoA decarboxylase: MLYCD (105597379).
* Spermine => Spermidine + 3-Aminopropanal. Spermine + Oxygen + H2O <=> Spermidine + 3-Aminopropanal + Hydrogen peroxide (R09076, EC 1.5.3.16). Catalysed by spermine oxidase: SMOX (105582126).
* 3-Aminopropanal => beta-Alanine. 3-Aminopropanal + NAD+ + H2O <=> beta-Alanine + NADH + H+ (R00904, EC 1.2.1.3, 1.2.1.5). Catalysed by aldehyde dehydrogenase (NAD+): ALDH2 (105573170), ALDH1B1 (105593068), ALDH3A2 (105593727), ALDH16A1 (105595288); aldehyde dehydrogenase (NAD(P)+): 105577335, ALDH3B2 (105577337), ALDH3A1 (105593730); aldehyde dehydrogenase family 9 member A1: ALDH9A1 (105598281); aldehyde dehydrogenase family 7 member A1: ALDH7A1 (105599693).
* 4-Aminobutyraldehyde => 4-Aminobutanoate. 4-Aminobutyraldehyde + NAD+ + H2O <=> 4-Aminobutanoate + NADH + H+ (R02549, EC 1.2.1.3). Catalysed by aldehyde dehydrogenase (NAD+): ALDH2, ALDH1B1, ALDH3A2, ALDH16A1; aldehyde dehydrogenase family 9 member A1: ALDH9A1; aldehyde dehydrogenase family 7 member A1: ALDH7A1.
* 1,3-Diaminopropane => 3-Aminopropanal. 1,3-Diaminopropane + Oxygen + H2O <=> 3-Aminopropanal + Ammonia + Hydrogen peroxide (R03139, EC 1.4.3.21). Catalysed by primary-amine oxidase: AOC3 (105579692), AOC2 (105579693).

[Modules complete in this genome]
* Pyrimidine degradation, uracil => beta-alanine, thymine => 3-aminoisobutanoate (M00046)
